A KEGG organism pathway
Organism: Sulfuricella denitrificans (Prokaryotes > Bacteria > Betaproteobacteria > Sulfuricella)
Projected from a reference pathway through KEGG orthologs, so not all of it need apply to this organism.

Genes
- SCD_n00861: ATPase, P-type (transporting), HAD superfamily, subfamily IC [K01539; EC 7.2.2.13]
- eno (SCD_n01610): phosphopyruvate hydratase [K01689; EC 4.2.1.11]

This pathway is Cytoskeleton in muscle cells - Sulfuricella denitrificans.
KEGG pathway sdr04820
Class: Cellular Processes > Cell motility
